Phosphatidylethanolamine biosynthesis in Algoriphagus sanaruensis

Class: Phospholipid metabolism. Proteins placed by automatic annotation (unreviewed entries).

Sub-pathway: phosphatidylethanolamine from CDP-diacylglycerol
Step 2 of 2: phosphatidylserine decarboxylase (EC 4.1.1.65). Genes: psd (AO498_05285, A0A142EL11)
  a 1,2-diacyl-sn-glycero-3-phospho-L-serine + H(+) = a 1,2-diacyl-sn-glycero-3-phosphoethanolamine + CO2 [RHEA:20828]
